L-lysine biosynthesis via DAP pathway in Deinococcus irradiatisoli

Class: Amino-acid biosynthesis. Proteins placed by automatic annotation (unreviewed entries).

Sub-pathway: (S)-tetrahydrodipicolinate from L-aspartate
Step 1 of 4: aspartate kinase (EC 2.7.2.4). Genes: DKM44_07935 (A0A2Z3JDP3)
  L-aspartate + ATP = 4-phospho-L-aspartate + ADP [RHEA:23776]
Step 2 of 4: aspartate-semialdehyde dehydrogenase (EC 1.2.1.11). Genes: asd (DKM44_06615, A0A2Z3JHS4)
  L-aspartate 4-semialdehyde + phosphate + NADP(+) = 4-phospho-L-aspartate + NADPH + H(+) [RHEA:24284]

Sub-pathway: L-lysine from DL-2,6-diaminopimelate
Step 1 of 1: diaminopimelate decarboxylase (EC 4.1.1.20). Genes: lysA (DKM44_09080, A0A2Z3JE98)
  meso-2,6-diaminopimelate + H(+) = L-lysine + CO2 [RHEA:15101]
